pAo (panAsp-GEM): Lysine metabolism
Organism: Aspergillus oryzae
11 reactions and 13 genes.

1. Methylcitrate dehydratase, EC 4.2.1.79
   homocitrate ⇌ but-1-ene-1,2,4-tricarboxylate + H2O  (mitochondrion)
   Genes: cluster_2104

2. Homoaconitase, EC 4.2.1.36
   but-1-ene-1,2,4-tricarboxylate + H2O ⇌ homoisocitrate  (mitochondrion)
   Genes: cluster_1634

3. Homoisocitrate dehydrogenase, EC 1.1.1.87
   homoisocitrate + NAD(+) ⇌ 2-oxoadipate + CO2 + NADH  (cytoplasm)
   Genes: cluster_11605

4. 2-aminoadipate transaminase, EC 2.6.1.39
   2-oxoadipate + L-glutamate ⇌ 2-oxoglutarate + L-2-aminoadipate  (cytoplasm)
   Genes: cluster_8736 or cluster_8858

5. Homocitrate synthase, EC 2.3.3.14
   acetyl-CoA + 2-oxoglutarate + H2O → CoA + homocitrate  (cytoplasm)
   Genes: cluster_4477

6. Methylcitrate dehydratase, EC 4.2.1.79
   homocitrate ⇌ but-1-ene-1,2,4-tricarboxylate + H2O  (cytoplasm)
   Genes: cluster_2104 or cluster_7252

7. Saccharopine dehydrogenase (NAD+, L-lysine forming), EC 1.5.1.7
   NAD(+) + L-saccharopine + H2O ⇌ 2-oxoglutarate + L-lysine + NADH  (cytoplasm)
   Genes: cluster_2137 or cluster_2498

8. Lysyl-tRNA synthetase, EC 6.1.1.6
   ATP + L-lysine + transfer RNA → AMP + L-lysyl-tRNA(Lys) + diphosphate  (cytoplasm)
   Genes: cluster_2188 or cluster_6337

9. Alpha-aminoadipate reductase, EC 1.2.1.31
   L-2-aminoadipate + ATP + NADPH → L-2-aminoadipate 6-semialdehyde + AMP + diphosphate + NADP(+)  (cytoplasm)
   Genes: cluster_855

10. Saccharopine dehydrogenase (NADP, L-glutamate-forming), EC 1.5.1.10
   L-2-aminoadipate 6-semialdehyde + L-glutamate + NADPH ⇌ L-saccharopine + NADP(+) + H2O  (cytoplasm)
   Genes: cluster_2498

11. Dihydrodipicolinate synthase, EC 4.2.1.52
   L-aspartate 4-semialdehyde + pyruvate → (S)-2,3-dihydrodipicolinate + 2 H2O  (cytoplasm)
   Genes: cluster_11604